Organism: Homo sapiens
Evidence: text mining, prediction, high-throughput screens or automatic expansion of pathway diagrams; not curated as such by hand

Text-mined or predicted regulation:
Transcription factors without a cited paper, each regulates transcription of [this gene product]: CEBPA, CTCF, E2F1, EGR1, FOS, FOXA1, TFAP2C, ZNF263 [PAZAR, DoRothEA confidence D]; RAD21, REST [ENCODE-proximal]

Intercellular roles and location: intracellular

Target: SEC14L5
Identifier: O43304
Protein name: SEC14-like protein 5